spermine biosynthesis

Organism: Olea europaea var. sylvestris
Source: Oeuropaea_sylvestrisCyc enzyme list, placed on PMN pathways by enzyme name (computationally predicted pathway/genome database)

Identifier: ARGSPECAT-PWY
Pathway class: Amide, Amidine, Amine, and Polyamine Biosynthesis
Part of: superpathway of polyamine biosynthesis
Linked pathways: spermine -> β-alanine biosynthesis; S-adenosyl-L-methionine -> S-adenosyl-L-methionine biosynthesis; spermidine -> spermidine biosynthesis I
Evidence in the reference record: experimental
References: PMID 3157043, 9573363

Summary (from the reference record of this pathway):
General Information: The polyamines (the most common of which are putrescine, spermidine and spermine) are a group of positively charged organic polycations that are involved in many biological processes, including binding to nucleic acids, stabilizing membranes, and stimulating several enzymes. In plants, polyamines have been involved in senescence and morphogenesis [PMID 11537482]. Their specific molecular functions in vivo are however not yet fully understood. putrescine and spermidine are found in all life forms, and spermine is found mostly in eukaryotes. spermine is formed by the addition of a propylamine moiety to spermidine, catalyzed by an aminopropyltransferase termed spermine synthase. The propylamine group is transferred from S-adenosyl 3-(methylthio)propylamine, which is produced by the action of the pyruvoyl-containing enzyme adenosylmethionine decarboxylase. The other product of the aminopropyltransferase reaction is S-methyl-5'-thioadenosine (MTA), which is recycled back to L-methionine.

Reactions in order:
1. S-adenosyl-L-methionine + H+ => S-adenosyl 3-(methylsulfanyl)propylamine + CO2 (EC 4.1.1.50; SAMDECARB-RXN)
   enzyme: S-adenosylmethionine decarboxylase, encoded by Oeu032697.1, Oeu032698.1, Oeu055838.1, Oeu055839.1, Oeu041853.1, Oeu032859.2, Oeu049337.1, Oeu045628.1, Oeu054563.1, Oeu024759.1, Oeu031859.1, Oeu031387.1, Oeu059111.3
2. spermidine + S-adenosyl 3-(methylsulfanyl)propylamine => H+ + spermine + S-methyl-5'-thioadenosine (EC 2.5.1.22; SPERMINE-SYNTHASE-RXN)
   enzyme: spermine synthase, encoded by Oeu036105.1, Oeu037103.2

Genes (15): Oeu032697.1, Oeu032698.1, Oeu055838.1, Oeu055839.1, Oeu041853.1, Oeu032859.2, Oeu049337.1, Oeu045628.1, Oeu054563.1, Oeu024759.1, Oeu031859.1, Oeu031387.1, Oeu059111.3, Oeu036105.1, Oeu037103.2
